16bestgem Nannochloropsis gaditana: S-adenosyl-L-methionine salvage I
Organism: Microchloropsis gaditana
3 reactions and 7 genes.

1. S-Adenosyl-L-homocysteine homocysteinylribohydrolase (ADENOSYLHOMOCYSTEINE-NUCLEOSIDASE-RXN)
   S-adenosyl-L-homocysteine + H2O => S-ribosyl-L-homocysteine + adenine  (cytosol)
   Genes: Naga_100003g166

2. methionine synthase (HOMOCYSMET-RXN)
   5-methyltetrahydropteroyl tri-L-glutamate + L-homocysteine => tetrahydropteroyl tri-L-glutamate + L-methionine  (cytosol)
   Genes: (Naga_100793g2 and Naga_100011g54) or (Naga_100011g54) or (Naga_100793g2) or (Naga_100122g16)

3. methionine adenosyltransferase beta (S-ADENMETSYN-RXN)
   ATP + L-methionine + H2O => phosphate + diphosphate + S-adenosyl-L-methionine  (cytosol)
   Genes: (Naga_100084g4) or (Naga_100014g19) or (Naga_100012g46)